Organism: Oceaniferula marina. Proteins placed by automatic annotation (unreviewed entries).

Sub-pathway: D-glyceraldehyde 3-phosphate and beta-D-fructose 6-phosphate from D-ribose 5-phosphate and D-xylulose 5-phosphate (non-oxidative stage)
Step 2 of 3: transaldolase (EC 2.2.1.2). Genes: tal (HW115_01615, A0A851GEY0)
  D-sedoheptulose 7-phosphate + D-glyceraldehyde 3-phosphate = D-erythrose 4-phosphate + beta-D-fructose 6-phosphate [RHEA:17053]

Sub-pathway: D-ribulose 5-phosphate from D-glucose 6-phosphate (oxidative stage)
Step 1 of 3: glucose-6-phosphate dehydrogenase (NADP(+)) (EC 1.1.1.49); glucose-6-phosphate dehydrogenase [NAD(P)(+)] (EC 1.1.1.363). Genes: zwf (HW115_14790, A0A851GGH7)
  D-glucose 6-phosphate + NADP(+) = 6-phospho-D-glucono-1,5-lactone + NADPH + H(+) [RHEA:15841]
Step 3 of 3: phosphogluconate dehydrogenase (NADP(+)-dependent, decarboxylating) (EC 1.1.1.44). Genes: gnd (HW115_15620, A0A851GMI8)
  6-phospho-D-gluconate + NADP(+) = D-ribulose 5-phosphate + CO2 + NADPH [RHEA:10116]

Pathway: pentose phosphate pathway (carbohydrate degradation) in Oceaniferula marina.
